Molybdopterin biosynthesis in Dehalogenimonas etheniformans

Class: Cofactor biosynthesis. Proteins placed by automatic annotation (unreviewed entries).

Member: molybdopterin molybdotransferase (EC 2.10.1.1). Genes: JP09_000025 (A0A2P5P9W8)
  adenylyl-molybdopterin + molybdate = Mo-molybdopterin + AMP + H(+) [RHEA:35047]
Member: GTP 3',8-cyclase (EC 4.1.99.22). Genes: moaA (JP09_000035, A0A2P5PA97)
  GTP + AH2 + S-adenosyl-L-methionine = (8S)-3',8-cyclo-7,8-dihydroguanosine 5'-triphosphate + 5'-deoxyadenosine + L-methionine + A + H(+) [RHEA:49576]
Member: cyclic pyranopterin monophosphate synthase (EC 4.6.1.17). Genes: moaC (JP09_000040, A0A2P5P9W7)
  (8S)-3',8-cyclo-7,8-dihydroguanosine 5'-triphosphate = cyclic pyranopterin phosphate + diphosphate [RHEA:49580]
Other members. Genes: JP09_000030 (A0A2P5PA04)
